One subsystem of EMBL GEMs Streptomyces nanshensis SCSIO 10429, a genome-scale metabolic model of Streptomyces nanshensis SCSIO 10429: 9 reactions and 17 genes.
The model file names no subsystems; reactions are grouped by the subsystem or pathway that their identifiers have in BiGG, VMH, KEGG or MetaCyc, so a group may be only a fragment of its pathway.

reaction | equation | compartment | EC | gene rule | PMID
D-serine dehydrogenase | NADP+ + D-Serine <=> 2-Aminomalonate semialdehyde + H+ + NADPH | cytosol | - | WP_070017915.1 | -
L-serine dehydrogenase | NADP+ + L-Serine <=> 2-Aminomalonate semialdehyde + H+ + NADPH | cytosol | 1.1.1.276 | WP_070017915.1 or WP_070018595.1 | -
Phosphoglycerate dehydrogenase | 3-Phospho-D-glycerate + NAD+ => 3-Phosphohydroxypyruvate + H+ + NADH | cytosol | 1.1.1.95 | WP_070014596.1 or WP_070019434.1 or WP_070020764.1 or WP_079131946.1 | -
Phosphoserine transaminase | 3-Phosphohydroxypyruvate + L-Glutamate => 2-Oxoglutarate + O-Phospho-L-serine | cytosol | 2.6.1.52 | WP_070016298.1 | -
Phosphoserine phosphatase (L-serine) | H2O + O-Phospho-L-serine => Phosphate + L-Serine | cytosol | 3.1.3.3 | WP_070015244.1 or WP_070016459.1 or WP_070020295.1 | -
Glycine hydroxymethyltransferase, reversible | L-Serine + 5,6,7,8-Tetrahydrofolate <=> Glycine + H2O + 5,10-Methylenetetrahydrofolate | cytosol | 2.1.2.1 | WP_070016283.1 | -
Glycine C-acetyltransferase | Acetyl-CoA + Glycine <=> L-2-Amino-3-oxobutanoate + CoA | cytosol | 2.3.1.37 | WP_070017155.1 or WP_070018435.1 | -
L-serine deaminase | L-Serine => Ammonium + Pyruvate | cytosol | 4.3.1.19 | WP_070016282.1 or WP_070019653.1 | -
L-threonine dehydrogenase | NAD+ + L-Threonine => L-2-Amino-3-oxobutanoate + H+ + NADH | cytosol | 1.1.1.103 | WP_070016349.1 or WP_070019632.1 | -

Subsystem: Glycine and Serine Metabolism